L-threonine biosynthesis in Alternaria atra

Class: Amino-acid biosynthesis. Proteins placed by automatic annotation (unreviewed entries).

Sub-pathway: L-threonine from L-aspartate
Step 3 of 5: homoserine dehydrogenase (EC 1.1.1.3). Genes: ALTATR162_LOCUS1853 (A0A8J2N2S2)
  L-homoserine + NADP(+) = L-aspartate 4-semialdehyde + NADPH + H(+) [RHEA:15761]
Step 4 of 5: homoserine kinase (EC 2.7.1.39). Genes: ALTATR162_LOCUS6823 (A0A8J2N746)
  L-homoserine + ATP = O-phospho-L-homoserine + ADP + H(+) [RHEA:13985]
Step 5 of 5: threonine synthase (EC 4.2.3.1). Genes: ALTATR162_LOCUS4666 (A0A8J2I1P9)
  O-phospho-L-homoserine + H2O = L-threonine + phosphate [RHEA:10840]
